L-threonine biosynthesis in Pseudonocardia petroleophila

Class: Amino-acid biosynthesis. Proteins placed by automatic annotation (unreviewed entries).

Sub-pathway: L-threonine from L-aspartate
Step 1 of 5: aspartate kinase (EC 2.7.2.4). Genes: H6H00_06590 (A0A7G7MLF5)
  L-aspartate + ATP = 4-phospho-L-aspartate + ADP [RHEA:23776]
Step 2 of 5: aspartate-semialdehyde dehydrogenase (EC 1.2.1.11). Genes: asd (H6H00_06585, A0A7G7MLF4)
  L-aspartate 4-semialdehyde + phosphate + NADP(+) = 4-phospho-L-aspartate + NADPH + H(+) [RHEA:24284]
Step 3 of 5: homoserine dehydrogenase (EC 1.1.1.3). Genes: H6H00_13855 (A0A7G7MPZ7)
  L-homoserine + NAD(+) = L-aspartate 4-semialdehyde + NADH + H(+) [RHEA:15757]
  L-homoserine + NADP(+) = L-aspartate 4-semialdehyde + NADPH + H(+) [RHEA:15761]
Step 4 of 5: homoserine kinase (EC 2.7.1.39). Genes: thrB (H6H00_13865, A0A7G7MPZ8)
  L-homoserine + ATP = O-phospho-L-homoserine + ADP + H(+) [RHEA:13985]
Step 5 of 5: threonine synthase (EC 4.2.3.1). Genes: H6H00_13860 (A0A7G7MS31)
  O-phospho-L-homoserine + H2O = L-threonine + phosphate [RHEA:10840]
